Peptidyl-diphthamide biosynthesis in Halorubrum saccharovorum DSM 1137

Class: Protein modification. Proteins placed by automatic annotation (unreviewed entries).

Member: diphthine synthase (EC 2.1.1.98). Genes: dphB (C471_13851, M0DQR7)
  2-[(3S)-amino-3-carboxypropyl]-L-histidyl-[translation elongation factor 2] + 3 S-adenosyl-L-methionine = diphthine-[translation elongation factor 2] + 3 S-adenosyl-L-homocysteine + 3 H(+) [RHEA:36415]
Member: 2-(3-amino-3-carboxypropyl)histidine synthase (EC 2.5.1.108). Genes: C471_14280 (M0DPA2)
  L-histidyl-[translation elongation factor 2] + S-adenosyl-L-methionine = 2-[(3S)-amino-3-carboxypropyl]-L-histidyl-[translation elongation factor 2] + S-methyl-5'-thioadenosine + H(+) [RHEA:36783]
